Pathway: Cadherin signaling - Purpureocillium takamizusanense
KEGG pathway ptkz04519
Organism: Purpureocillium takamizusanense (Eukaryotes > Fungi > Ascomycetes > Sordariomycetes)
Projected from a reference pathway through KEGG orthologs, so not all of it need apply to this organism.

## Interactions and regulation (reference wiring, genes placed by orthology)
  DBR1_3 inhibits JDV02_009335 [TEAD] by phosphorylation.

## Genes
  cdc42 (JDV02_007500): GTPase Cdc42 [K04393]
  CED10 (JDV02_010015): Ras-protein ced-10 [K04392]
  RHO1 (JDV02_002575): GTP-binding protein Rho1 [K04513]
  gsk3 (JDV02_005162): glycogen synthase kinase 3 [K03083; EC 2.7.11.26]
  DBR1_3 (JDV02_006272): lariat debranching enzyme [K06685]
  JDV02_009335: uncharacterized protein [K09448]
  ras1 (JDV02_000268): RAS1 protein [K07827]
  ras2_1 (JDV02_006812): RAS2 protein [K07827]
  ras2_2 (JDV02_010342): RAS2 protein [K07827]
  tmk1 (JDV02_003704): Mitogen-activated protein kinase [K04371; EC 2.7.11.24]
  BMH1 (JDV02_001115): 14-3-3 protein [K06630]
  JDV02_001709: uncharacterized protein [K06630]
  ARP2 (JDV02_007258): Arp2/3 complex subunit, actin nucleation center [K17260]
  ARP3 (JDV02_005968): Arp2/3 complex subunit, actin nucleation center [K18584]
  arc1 (JDV02_007183): ARP2/3 actin-organizing complex subunit Sop2 [K05757]
  ARC35 (JDV02_001244): Arp complex subunit [K05758]
  ARC18 (JDV02_010497): subunit of the Arp2/3 complex [K05756]
  ARC19 (JDV02_008308): Arp complex subunit [K05755]
  JDV02_006284: uncharacterized protein [K05754]
  GLC7 (JDV02_000796): Protein-serine/threonine phosphatase [K06269; EC 3.1.3.16]
  pzh1 (JDV02_009298): Protein-serine/threonine phosphatase [K06269; EC 3.1.3.16]
  HOG1 (JDV02_007838): Mitogen-activated protein kinase [K04441; EC 2.7.11.24]
  MYO1_1 (JDV02_009479): class II myosin [K10356]
